Organism: Bulleidia extructa W1219. Proteins placed by automatic annotation (unreviewed entries).

Sub-pathway: isopentenyl diphosphate from 1-deoxy-D-xylulose 5-phosphate
Step 1 of 6: 1-deoxy-D-xylulose-5-phosphate reductoisomerase (EC 1.1.1.267). Genes: dxr (HMPREF9013_0720, D2MNQ9)
  2-C-methyl-D-erythritol 4-phosphate + NADP(+) = 1-deoxy-D-xylulose 5-phosphate + NADPH + H(+) [RHEA:13717]
Step 3 of 6: 4-(cytidine 5'-diphospho)-2-C-methyl-D-erythritol kinase (EC 2.7.1.148). Genes: ispE (HMPREF9013_1143, D2MN07)
  4-CDP-2-C-methyl-D-erythritol + ATP = 4-CDP-2-C-methyl-D-erythritol 2-phosphate + ADP + H(+) [RHEA:18437]
Step 4 of 6: 2-C-methyl-D-erythritol 2,4-cyclodiphosphate synthase (EC 4.6.1.12). Genes: ispF (HMPREF9013_1454, D2MLU9)
  4-CDP-2-C-methyl-D-erythritol 2-phosphate = 2-C-methyl-D-erythritol 2,4-cyclic diphosphate + CMP [RHEA:23864]
Step 5 of 6: (E)-4-hydroxy-3-methylbut-2-enyl-diphosphate synthase (flavodoxin) (EC 1.17.7.3). Genes: ispG (HMPREF9013_0485, D2MQD3)
  (2E)-4-hydroxy-3-methylbut-2-enyl diphosphate + oxidized [flavodoxin] + H2O + 2 H(+) = 2-C-methyl-D-erythritol 2,4-cyclic diphosphate + reduced [flavodoxin] [RHEA:43604]
Step 6 of 6: 4-hydroxy-3-methylbut-2-enyl diphosphate reductase (EC 1.17.7.4). Genes: ispH (HMPREF9013_0487, D2MQD5)
  isopentenyl diphosphate + 2 oxidized [2Fe-2S]-[ferredoxin] + H2O = (2E)-4-hydroxy-3-methylbut-2-enyl diphosphate + 2 reduced [2Fe-2S]-[ferredoxin] + 2 H(+) [RHEA:24488]
  dimethylallyl diphosphate + 2 oxidized [2Fe-2S]-[ferredoxin] + H2O = (2E)-4-hydroxy-3-methylbut-2-enyl diphosphate + 2 reduced [2Fe-2S]-[ferredoxin] + 2 H(+) [RHEA:24825]

Pathway: isopentenyl diphosphate biosynthesis via DXP pathway (isoprenoid biosynthesis) in Bulleidia extructa W1219.
